DTTP biosynthesis in Deinococcus reticulitermitis

Class: Pyrimidine metabolism. Proteins placed by automatic annotation (unreviewed entries).

Member: thymidylate synthase (EC 2.1.1.45). Genes: thyA (SAMN04488058_10827, A0A1H6YXS9)
  dUMP + (6R)-5,10-methylene-5,6,7,8-tetrahydrofolate = 7,8-dihydrofolate + dTMP [RHEA:12104]
